Amino sugar and nucleotide sugar metabolism - Sulfuriferula sp. AH1
KEGG pathway sulf00520
Organism: Sulfuriferula sp. AH1 (Prokaryotes > Bacteria > Betaproteobacteria > Sulfuriferula)
Genes are placed on KEGG's reference pathway by orthology. The organism may not use every step.
Class: Metabolism > Glycan biosynthesis and metabolism

## UDP-MurNAc biosynthesis, Fru-6P => UDP-MurNAc (module M00995, complete in this genome)
Step 1: D-Fructose 6-phosphate => D-Glucosamine 6-phosphate. L-Glutamine + D-Fructose 6-phosphate <=> L-Glutamate + D-Glucosamine 6-phosphate (R00768, EC 2.6.1.16). Catalysed by glutamine---fructose-6-phosphate transaminase (isomerizing): CAP31_14350.
Step 2: D-Glucosamine 6-phosphate <=> alpha-D-Glucosamine 1-phosphate. alpha-D-Glucosamine 1-phosphate <=> D-Glucosamine 6-phosphate (R02060, EC 5.4.2.10). Catalysed by phosphoglucosamine mutase: CAP31_02785.
Step 3: alpha-D-Glucosamine 1-phosphate => N-Acetyl-alpha-D-glucosamine 1-phosphate. Acetyl-CoA + alpha-D-Glucosamine 1-phosphate <=> CoA + N-Acetyl-alpha-D-glucosamine 1-phosphate (R05332, EC 2.3.1.157). Catalysed by bifunctional UDP-N-acetylglucosamine pyrophosphorylase / glucosamine-1-phosphate N-acetyltransferase: CAP31_14355.
Step 4: N-Acetyl-alpha-D-glucosamine 1-phosphate => UDP-N-acetyl-alpha-D-glucosamine. UTP + N-Acetyl-alpha-D-glucosamine 1-phosphate <=> Diphosphate + UDP-N-acetyl-alpha-D-glucosamine (R00416, EC 2.7.7.23). Catalysed by bifunctional UDP-N-acetylglucosamine pyrophosphorylase / glucosamine-1-phosphate N-acetyltransferase: CAP31_14355.
Step 5: UDP-N-acetyl-alpha-D-glucosamine => UDP-N-acetyl-3-(1-carboxyvinyl)-D-glucosamine. Phosphoenolpyruvate + UDP-N-acetyl-alpha-D-glucosamine <=> UDP-N-acetyl-3-(1-carboxyvinyl)-D-glucosamine + Orthophosphate (R00660, EC 2.5.1.7). Catalysed by UDP-N-acetylglucosamine 1-carboxyvinyltransferase: CAP31_07380.
Step 6: UDP-N-acetyl-3-(1-carboxyvinyl)-D-glucosamine => UDP-N-acetylmuramate. UDP-N-acetylmuramate + NAD+ <=> UDP-N-acetyl-3-(1-carboxyvinyl)-D-glucosamine + NADH + H+ (R03191, EC 1.3.1.98). Catalysed by UDP-N-acetylmuramate dehydrogenase: CAP31_02180. Alternatively: UDP-N-acetylmuramate + NADP+ <=> UDP-N-acetyl-3-(1-carboxyvinyl)-D-glucosamine + NADPH + H+ (R03192, EC 1.3.1.98). Catalysed by UDP-N-acetylmuramate dehydrogenase: CAP31_02180.

## UDP-MurNAc biosynthesis, anhMurNAc => UDP-MurNAc (module M00996, complete in this genome)
Step 1: 1,6-Anhydro-N-acetyl-beta-muramate => N-Acetylmuramic acid 6-phosphate. ATP + 1,6-Anhydro-N-acetyl-beta-muramate + H2O <=> ADP + N-Acetylmuramic acid 6-phosphate (R12755, EC 2.7.1.170). Catalysed by anhydro-N-acetylmuramic acid kinase: CAP31_13630.
Step 2: N-Acetylmuramic acid 6-phosphate => N-Acetylmuramate. N-Acetylmuramic acid 6-phosphate + H2O <=> N-Acetylmuramate + Orthophosphate (R11785, EC 3.1.3.105). Catalysed by N-acetyl-D-muramate 6-phosphate phosphatase: CAP31_05655.
Step 3: N-Acetylmuramate => N-Acetylmuramic acid alpha-1-phosphate. N-Acetylmuramate + ATP <=> N-Acetylmuramic acid alpha-1-phosphate + ADP (R11024, EC 2.7.1.221). Catalysed by N-acetylmuramate 1-kinase: CAP31_01970.
Step 4: N-Acetylmuramic acid alpha-1-phosphate => UDP-N-acetylmuramate. N-Acetylmuramic acid alpha-1-phosphate + UTP <=> UDP-N-acetylmuramate + Diphosphate (R11025, EC 2.7.7.99). Catalysed by N-acetyl-alpha-D-muramate 1-phosphate uridylyltransferase: CAP31_01975.

## UDP-Glc biosynthesis, Glc => UDP-Glc (module M00549, complete in this genome)
Step 1: alpha-D-Glucose => alpha-D-Glucose 6-phosphate. ATP + alpha-D-Glucose <=> ADP + alpha-D-Glucose 6-phosphate (R01786, EC 2.7.1.2). Catalysed by glucokinase: CAP31_10300.
Step 2: alpha-D-Glucose 6-phosphate <=> D-Glucose 1-phosphate. D-Glucose 1-phosphate <=> alpha-D-Glucose 6-phosphate (R00959, EC 5.4.2.2). Catalysed by phosphoglucomutase: CAP31_09975; phosphomannomutase / phosphoglucomutase: CAP31_10450.
Step 3: D-Glucose 1-phosphate <=> UDP-glucose. UTP + D-Glucose 1-phosphate <=> Diphosphate + UDP-glucose (R00289, EC 2.7.7.9). Catalysed by UTP--glucose-1-phosphate uridylyltransferase: CAP31_11675.

## GDP-D-Rha4N biosynthesis, Fru-6P => GDP-D-Rha4N (module M01006, complete in this genome)
Step 1: D-Fructose 6-phosphate <=> D-Mannose 6-phosphate. D-Mannose 6-phosphate <=> D-Fructose 6-phosphate (R00772, EC 5.3.1.8). Catalysed by mannose-1-phosphate guanylyltransferase / mannose-6-phosphate isomerase: CAP31_11810, CAP31_13025.
Step 2: D-Mannose 6-phosphate <=> D-Mannose 1-phosphate (R01818, EC 5.4.2.8). Catalysed by phosphomannomutase / phosphoglucomutase: CAP31_10450.
Step 3: D-Mannose 1-phosphate <=> GDP-mannose. GTP + D-Mannose 1-phosphate <=> Diphosphate + GDP-mannose (R00885, EC 2.7.7.13). Catalysed by mannose-1-phosphate guanylyltransferase / mannose-6-phosphate isomerase: CAP31_11810, CAP31_13025.
Step 4: GDP-mannose => GDP-4-dehydro-6-deoxy-D-mannose. GDP-mannose <=> GDP-4-dehydro-6-deoxy-D-mannose + H2O (R00888, EC 4.2.1.47). Catalysed by GDPmannose 4,6-dehydratase: CAP31_11790.
Step 5: GDP-4-dehydro-6-deoxy-D-mannose => GDP-4-amino-4,6-dideoxy-alpha-D-mannose. GDP-4-amino-4,6-dideoxy-alpha-D-mannose + 2-Oxoglutarate <=> GDP-4-dehydro-6-deoxy-D-mannose + L-Glutamate (R10460, EC 2.6.1.102). Catalysed by perosamine synthetase: CAP31_00090.

## Further reactions
UDP-glucuronate => UDP-D-xylose. UDP-glucuronate <=> UDP-D-xylose + CO2 (R01384, EC 4.1.1.35). Catalysed by UDP-glucuronate decarboxylase: CAP31_06235.
UDP-glucose <=> UDP-alpha-D-galactose (R00291, EC 5.1.3.2). Catalysed by UDP-glucose 4-epimerase: CAP31_01035, CAP31_06375, CAP31_07435.
N-Acetyl-D-glucosamine => N-Acetyl-alpha-D-glucosamine 1-phosphate. N-Acetyl-D-glucosamine + ATP <=> N-Acetyl-alpha-D-glucosamine 1-phosphate + ADP (R08968, EC 2.7.1.162, 2.7.1.-). Catalysed by N-acetylmuramate 1-kinase: CAP31_01970.
Chitobiose => N-Acetyl-D-glucosamine. Chitobiose + H2O <=> 2 N-Acetyl-D-glucosamine (R00022, EC 3.2.1.52). Catalysed by beta-N-acetylhexosaminidase: CAP31_02690.
alpha-D-Glucose 6-phosphate <=> beta-D-Fructose 6-phosphate (R02740, EC 5.3.1.9). Catalysed by glucose-6-phosphate isomerase: CAP31_05800, CAP31_10305.
alpha-D-Glucose 6-phosphate <=> D-Fructose 6-phosphate (R13199, EC 5.3.1.9). Catalysed by glucose-6-phosphate isomerase: CAP31_05800, CAP31_10305.
D-Glucose 1-phosphate <=> ADP-glucose. ATP + D-Glucose 1-phosphate <=> Diphosphate + ADP-glucose (R00948, EC 2.7.7.27). Catalysed by glucose-1-phosphate adenylyltransferase: CAP31_10295, CAP31_06110.
D-Glucose 1-phosphate <=> CDP-glucose. CTP + D-Glucose 1-phosphate <=> Diphosphate + CDP-glucose (R00956, EC 2.7.7.33). Catalysed by glucose-1-phosphate cytidylyltransferase: CAP31_11850.
D-Mannose => D-Mannose 6-phosphate. Protein N(pi)-phospho-L-histidine + D-Mannose <=> Protein histidine + D-Mannose 6-phosphate (R02630, EC 2.7.1.191). Catalysed by mannose PTS system EIIA component: CAP31_04240.
D-Fructose => D-Fructose 6-phosphate. ATP + D-Fructose <=> ADP + D-Fructose 6-phosphate (R00760, EC 2.7.1.4). Catalysed by fructokinase: CAP31_09840.

## Other genes on the map
CAP31_01060: GDP-mannose dehydrogenase [K02474; EC 1.1.1.136, 1.1.1.-]
CAP31_07005: glycosyltransferase [K10012; EC 2.4.2.53]
CAP31_06990: 4-deoxy-4-formamido-L-arabinose-phosphoundecaprenol deformylase [K13014; EC 3.5.1.-]
CAP31_11785: GDP-mannose 4,6 dehydratase [K22252; EC 1.1.1.135]
CAP31_11845: CDP-glucose 4,6-dehydratase [K01709; EC 4.2.1.45]
CAP31_11840: lipopolysaccharide biosynthesis protein RfbH [K12452; EC 1.17.1.1]
CAP31_01670: CDP-6-deoxy-delta-3,4-glucoseen reductase [K00523; EC 1.17.1.1]

## Modules complete in this genome
UDP-Glc biosynthesis, Glc => UDP-Glc (M00549)
UDP-GlcNAc biosynthesis, prokaryotes, Fru-6P => UDP-GlcNAc (M00909)
UDP-MurNAc biosynthesis, Fru-6P => UDP-MurNAc (M00995)
GDP-D-Rha4N biosynthesis, Fru-6P => GDP-D-Rha4N (M01006)
UDP-MurNAc biosynthesis, anhMurNAc => UDP-MurNAc (M00996)
GDP-Man biosynthesis, Fru-6P => GDP-Man (M01000)
